Organism: Secale cereale
Source: MapMan bin assignment (PLAZA 5.0)

Genes assigned to this bin (15):
GWHGASIY015128, GWHGASIY029387, GWHGASIY029726, GWHGASIY003981, GWHGASIY025472, GWHGASIY025476, GWHGASIY029392, GWHGASIY035442, GWHGASIY038534, GWHGASIY000285, GWHGASIY017774, GWHGASIY014831, GWHGASIY016282, GWHGASIY019576, GWHGASIY001906

MapMan bin: Protein homeostasis > ubiquitin-proteasome system > ubiquitin-fold protein conjugation > ubiquitin conjugation (ubiquitylation) > ubiquitin-ligase E3 activities > RING-domain E3 ligase activities > RING-H2-class ligase activities > BTL-subclass ligase
Identifier: 19.2.2.1.4.3.3.2
Parent bin: Protein homeostasis > ubiquitin-proteasome system > ubiquitin-fold protein conjugation > ubiquitin conjugation (ubiquitylation) > ubiquitin-ligase E3 activities > RING-domain E3 ligase activities > RING-H2-class ligase activities
